(R)-pantothenate biosynthesis in Elaphomyces granulatus

Class: Cofactor biosynthesis. Proteins placed by automatic annotation (unreviewed entries).

Sub-pathway: (R)-pantoate from 3-methyl-2-oxobutanoate
Step 1 of 2: 3-methyl-2-oxobutanoate hydroxymethyltransferase (EC 2.1.2.11). Genes: Egran_02853 (A0A232LYY6)
  (6R)-5,10-methylene-5,6,7,8-tetrahydrofolate + 3-methyl-2-oxobutanoate + H2O = 2-dehydropantoate + (6S)-5,6,7,8-tetrahydrofolate [RHEA:11824]

Sub-pathway: (R)-pantothenate from (R)-pantoate and beta-alanine
Step 1 of 1: pantoate--beta-alanine ligase (AMP-forming) (EC 6.3.2.1). Genes: Egran_00489 (A0A232M5Q1)
  (R)-pantoate + beta-alanine + ATP = (R)-pantothenate + AMP + diphosphate + H(+) [RHEA:10912]
